Organism: Chlamydomonas reinhardtii
Source: MapMan bin assignment (PLAZA 5.0)

MiRNA pathway (6):
- CHLRE_01g047700v5 (uncharacterized protein)
- CHLRE_09g390430v5 (uncharacterized protein)
- CHLRE_09g391097v5 (ribosomal protein L24;uncharacterized protein)
- CHLRE_10g455700v5 (uncharacterized protein)
- CHLRE_13g568700v5 (uncharacterized protein)
- CHLRE_13g575900v5 (uncharacterized protein)

MiRNA/siRNA methyltransferase (1):
- CHLRE_03g191200v5 (uncharacterized protein)

MapMan bin: RNA processing > mRNA silencing
Identifier: 16.9
Parent bin: RNA processing
Child terms with annotated genes: RNA processing > mRNA silencing > miRNA pathway (6); RNA processing > mRNA silencing > miRNA/siRNA methyltransferase (HEN1) (1)
